Fluorobenzoate degradation in Pseudomonas kurunegalensis
Subsystem of 485880.11 (emmamglass/ProbioticsAndWomensHealth), a genome-scale metabolic model of Pseudomonas kurunegalensis. It holds 13 reactions and 13 genes.
The model file names no subsystems; reactions are grouped by the subsystem or pathway that their identifiers have in BiGG, VMH, KEGG or MetaCyc, so a group may be only a fragment of its pathway.
Gene identifiers with a prefix, such as llu:AKJ09_01258, appear to be sequence matches in KEGG and can belong to other species.

reaction | equation | compartment | EC | gene rule | PMID
rxn07908_c: 5-fluoromuconolactone lactonohydrolase | 5-Fluoromuconolactone + H2O <=> F- + 2 H+ + Maleylacetate | cytosol | 3.1.1.45 | llu:AKJ09_01258 or nvn:NVIE_024180 or srub:C2R22_03425 or xba:C7S18_18470 or ppsl:BJP27_00980 or daa:AKL17_3824 | -
rxn07909_c: 4-fluoromuconolactone lactonohydrolase | 4-Fluoromuconolactone + H2O <=> 2 H+ + F- + Maleylacetate | cytosol | 3.1.1.45 | llu:AKJ09_01258 or nvn:NVIE_024180 or srub:C2R22_03425 or xba:C7S18_18470 or ppsl:BJP27_00980 or daa:AKL17_3824 | -
rxn07898_c: 4-fluorobenzoate,NADH:oxygen oxidoreductase (1,2-hydroxylating) | 4-Fluorobenzoate + NADH + O2 + H+ <=> 4-Fluorocyclohexadiene-cis,cis-1,2-diol-1-carboxylate + NAD | cytosol | 1.14.12.10 | ppu:PP_3161 or hoh:Hoch_5279 or ppt:PPS_2763 or ppf:Pput_2553 | -
rxn07901_c: 4-Fluorocyclohexadiene-Cis,Cis-1,2-Diol-1-Carboxylate:Nad+Oxidoreductase (Decarboxylating) | NAD + 4-Fluorocyclohexadiene-cis,cis-1,2-diol-1-carboxylate <=> NADH + CO2 + 4-Fluorocatechol | cytosol | 1.3.1.25 | pput:L483_17645 | -
rxn07903_c: 4-fluorocatechol:oxygen 1,2-oxidoreductase | 4-Fluorocatechol + O2 <=> 3-Fluoro-cis,cis-muconate + 2 H+ | cytosol | 1.13.11.1 | pput:L483_19275 | -
rxn07900_c: 5-Fluorocyclohexadiene-Cis,Cis-1,2-Diol-1-Carboxylate:Nad+Oxidoreductase (Decarboxylating) | NAD + 5-Fluorocyclohexadiene-cis,cis-1,2-diol-1-carboxylate <=> NADH + CO2 + 4-Fluorocatechol | cytosol | 1.3.1.25 | pput:L483_17645 | -
rxn07889_c: 2-fluorobenzoate,NADH:oxygen oxidoreductase (1,2-hydroxylating) | 2-Fluorobenzoate + NADH + O2 + H+ <=> 2-Fluorocyclohexadiene-cis,cis-1,2-diol-1-carboxylate + NAD | cytosol | 1.14.12.10 | ppu:PP_3161 or hoh:Hoch_5279 or ppt:PPS_2763 or ppf:Pput_2553 | -
rxn07896_c: 3-fluorobenzoate,NADH:oxygen oxidoreductase (1,2-hydroxylating) | 3-Fluorobenzoate + NADH + O2 + H+ <=> 3-Fluorocyclohexadiene-cis,cis-1,2-diol-1-carboxylate + NAD | cytosol | 1.14.12.10 | ppu:PP_3161 or hoh:Hoch_5279 or ppt:PPS_2763 or ppf:Pput_2553 | -
rxn07899_c: 3-Fluorocyclohexadiene-Cis,Cis-1,2-Diol-1-Carboxylate:Nad+Oxidoreductase (Decarboxylating) | NAD + 3-Fluorocyclohexadiene-cis,cis-1,2-diol-1-carboxylate <=> 3-Fluorocatechol + NADH + CO2 | cytosol | 1.3.1.25 | pput:L483_17645 | -
rxn07902_c: 3-fluorocatechol:oxygen 1,2-oxidoreductase | 3-Fluorocatechol + O2 <=> 2-Fluoro-cis,cis-muconate + 2 H+ | cytosol | 1.13.11.1 | pput:L483_19275 | -
rxn07890_c: 2-fluorobenzoate,NADH:oxygen oxidoreductase (1,2-hydroxylating) | NADH + O2 + H+ + 2-Fluorobenzoate <=> 6-Fluorocyclohexadiene-cis,cis-1,2-diol-1-carboxylate + NAD | cytosol | 1.14.12.10 | ppu:PP_3161 or hoh:Hoch_5279 or ppt:PPS_2763 or ppf:Pput_2553 | -
rxn07897_c: 3-fluorobenzoate,NADH:oxygen oxidoreductase (1,2-hydroxylating) | NADH + O2 + H+ + 3-Fluorobenzoate <=> 5-Fluorocyclohexadiene-cis,cis-1,2-diol-1-carboxylate + NAD | cytosol | 1.14.12.10 | ppu:PP_3161 or hoh:Hoch_5279 or ppt:PPS_2763 or ppf:Pput_2553 | -
rxn07904_c: 4-fluoromuconolactone lyase (decyclizing) | 4-Fluoromuconolactone => 3-Fluoro-cis,cis-muconate + H+ | cytosol | 5.5.1.1 | ppg:PputGB1_2204 | -